Organism: Marinobacter salinus. Proteins placed by automatic annotation (unreviewed entries).

Sub-pathway: (S)-tetrahydrodipicolinate from L-aspartate
Step 1 of 4: aspartate kinase (EC 2.7.2.4). Genes: BKP64_07860 (A0A1D9GKG6)
  L-aspartate + ATP = 4-phospho-L-aspartate + ADP [RHEA:23776]
Step 2 of 4: aspartate-semialdehyde dehydrogenase (EC 1.2.1.11). Genes: asd (BKP64_04985, A0A1D9GIU5)
  L-aspartate 4-semialdehyde + phosphate + NADP(+) = 4-phospho-L-aspartate + NADPH + H(+) [RHEA:24284]
Step 3 of 4: 4-hydroxy-tetrahydrodipicolinate synthase (EC 4.3.3.7). Genes: dapA (BKP64_04385, A0A1D9GIK8)
  L-aspartate 4-semialdehyde + pyruvate = (2S,4S)-4-hydroxy-2,3,4,5-tetrahydrodipicolinate + H2O + H(+) [RHEA:34171]
Step 4 of 4: 4-hydroxy-tetrahydrodipicolinate reductase (EC 1.17.1.8). Genes: dapB (BKP64_18250, A0A1D9GRE0)
  (S)-2,3,4,5-tetrahydrodipicolinate + NAD(+) + H2O = (2S,4S)-4-hydroxy-2,3,4,5-tetrahydrodipicolinate + NADH + H(+) [RHEA:35323]
  (S)-2,3,4,5-tetrahydrodipicolinate + NADP(+) + H2O = (2S,4S)-4-hydroxy-2,3,4,5-tetrahydrodipicolinate + NADPH + H(+) [RHEA:35331]

Sub-pathway: LL-2,6-diaminopimelate from (S)-tetrahydrodipicolinate (succinylase route)
Step 1 of 3: 2,3,4,5-tetrahydropyridine-2,6-dicarboxylate N-succinyltransferase (EC 2.3.1.117). Genes: dapD (BKP64_08615, A0A1D9GKZ7)
  (S)-2,3,4,5-tetrahydrodipicolinate + succinyl-CoA + H2O = (S)-2-succinylamino-6-oxoheptanedioate + CoA [RHEA:17325]
Step 3 of 3: succinyl-diaminopimelate desuccinylase (EC 3.5.1.18). Genes: dapE (BKP64_08620, A0A1D9GKQ6)
  N-succinyl-(2S,6S)-2,6-diaminopimelate + H2O = (2S,6S)-2,6-diaminopimelate + succinate [RHEA:22608]

Sub-pathway: DL-2,6-diaminopimelate from LL-2,6-diaminopimelate
Step 1 of 1: diaminopimelate epimerase (EC 5.1.1.7). Genes: dapF (BKP64_13115, A0A1D9GRZ0)
  (2S,6S)-2,6-diaminopimelate = meso-2,6-diaminopimelate [RHEA:15393]

Sub-pathway: L-lysine from DL-2,6-diaminopimelate
Step 1 of 1: diaminopimelate decarboxylase (EC 4.1.1.20). Genes: lysA (BKP64_13120, A0A1D9GN27)
  meso-2,6-diaminopimelate + H(+) = L-lysine + CO2 [RHEA:15101]

Pathway: L-lysine biosynthesis via DAP pathway (amino-acid biosynthesis) in Marinobacter salinus.
